Organism: Ectopseudomonas guguanensis. Proteins placed by automatic annotation (unreviewed entries).

Sub-pathway: L-homoserine from L-aspartate
Step 1 of 3: aspartate kinase (EC 2.7.2.4). Genes: SAMN05216213_101140 (A0A1H0JWB4)
  L-aspartate + ATP = 4-phospho-L-aspartate + ADP [RHEA:23776]
Step 2 of 3: aspartate-semialdehyde dehydrogenase (EC 1.2.1.11). Genes: asd (SAMN05216213_10347, A0A1H0QNY2)
  L-aspartate 4-semialdehyde + phosphate + NADP(+) = 4-phospho-L-aspartate + NADPH + H(+) [RHEA:24284]
Step 3 of 3: homoserine dehydrogenase (EC 1.1.1.3). Genes: SAMN05216213_109143 (A0A1H0X497)
  L-homoserine + NAD(+) = L-aspartate 4-semialdehyde + NADH + H(+) [RHEA:15757]

Sub-pathway: O-succinyl-L-homoserine from L-homoserine
Step 1 of 1: homoserine O-succinyltransferase (EC 2.3.1.46). Genes: metXS (SAMN05216213_10497, A0A1H0T951)
  L-homoserine + succinyl-CoA = O-succinyl-L-homoserine + CoA [RHEA:22008]

Sub-pathway: L-homocysteine from O-succinyl-L-homoserine
Step 1 of 1. Genes: metZ (SAMN05216213_10357, A0A1H0QPS5)
  O-succinyl-L-homoserine + hydrogen sulfide = L-homocysteine + succinate [RHEA:27826]

Sub-pathway: L-methionine from L-homocysteine (MetE route)
Step 1 of 1: 5-methyltetrahydropteroyltriglutamate--homocysteine S-methyltransferase (EC 2.1.1.14). Genes: metE (SAMN05216213_111122, A0A1H0XAH6)
  5-methyltetrahydropteroyltri-L-glutamate + L-homocysteine = tetrahydropteroyltri-L-glutamate + L-methionine [RHEA:21196]

Sub-pathway: L-methionine from L-homocysteine (MetH route)
Step 1 of 1: methionine synthase (EC 2.1.1.13). Genes: SAMN05216213_113163 (A0A1H0XEL4)
  (6S)-5-methyl-5,6,7,8-tetrahydrofolate + L-homocysteine = (6S)-5,6,7,8-tetrahydrofolate + L-methionine [RHEA:11172]

Pathway: L-methionine biosynthesis via de novo pathway (amino-acid biosynthesis) in Ectopseudomonas guguanensis.
